Ascorbate and aldarate metabolism - Anatilimnocola aggregata
KEGG pathway aagg00053
Organism: Anatilimnocola aggregata (Prokaryotes > Bacteria > Planctomycetota > Anatilimnocola)
Derived from the reference map by orthology, which does not show that the pathway is active here.
Class: Metabolism > Carbohydrate metabolism

## UDP-GlcA/GalA biosynthesis, UDP-Glc => UDP-GlcA => UDP-GalA (module M00999, complete in this genome)
1) UDP-glucose => UDP-glucuronate. UDP-glucose + H2O + 2 NAD+ <=> UDP-glucuronate + 2 NADH + 2 H+ (R00286, EC 1.1.1.22). Catalysed by UDPglucose 6-dehydrogenase: tuaD (ETAA8_28170).
2) UDP-glucuronate <=> UDP-D-galacturonate (R01385, EC 5.1.3.6). Catalysed by UDP-glucuronate 4-epimerase: strE_1 (ETAA8_02380).

## Further reactions
  L-Gulonate <=> L-Gulono-1,4-lactone. L-Gulono-1,4-lactone + H2O <=> L-Gulonate (R02933, EC 3.1.1.17). Catalysed by gluconolactonase: gnl_1 (ETAA8_05930), gnl_2 (ETAA8_19560), gnl_3 (ETAA8_24900), gnl_4 (ETAA8_33140), gnl_5 (ETAA8_33910), gnl_6 (ETAA8_34280), gnl_8 (ETAA8_47970), gnl_9 (ETAA8_60720).
  L-Xylulose 5-phosphate => L-Ribulose 5-phosphate. L-Ribulose 5-phosphate <=> L-Xylulose 5-phosphate (R03244, EC 5.1.3.22). Catalysed by L-ribulose-5-phosphate 3-epimerase: ETAA8_63910.
  D-Glucuronolactone <=> D-Glucarate. D-Glucuronolactone + NAD+ + 2 H2O <=> D-Glucarate + NADH + H+ (R02957, EC 1.2.1.3). Catalysed by aldehyde dehydrogenase (NAD+): betB (ETAA8_30520).
  2,5-Dioxopentanoate <=> 2-Oxoglutarate. 2,5-Dioxopentanoate + NADP+ + H2O <=> 2-Oxoglutarate + NADPH + H+ (R00264, EC 1.2.1.26, 1.2.1.3). Catalysed by aldehyde dehydrogenase (NAD+): betB; 2,5-dioxopentanoate dehydrogenase: aldH (ETAA8_05840).
  2-Dehydro-3-deoxy-L-arabinonate <=> 2,5-Dioxopentanoate. 2-Dehydro-3-deoxy-L-arabinonate <=> 2,5-Dioxopentanoate + H2O (R02278, EC 4.2.1.43). Catalysed by 2-keto-3-deoxy-L-arabinonate dehydratase: araD (ETAA8_26400).
  D-Galactaro-1,4-lactone <=> 5-Dehydro-4-deoxy-D-glucarate (R10847, EC 5.5.1.27). Catalysed by D-galactarolactone cycloisomerase: rhmD (ETAA8_24950).
  2-Dehydro-3-deoxy-D-xylonate <=> 2,5-Dioxopentanoate. 2-Dehydro-3-deoxy-D-xylonate <=> 2,5-Dioxopentanoate + H2O (R09186, EC 4.2.1.141). Catalysed by 2-dehydro-3-deoxy-D-arabinonate dehydratase: ETAA8_20750.

## Modules complete in this genome
  UDP-GlcA/GalA biosynthesis, UDP-Glc => UDP-GlcA => UDP-GalA (M00999)
